Polypeptide chain elongation in Mycobacterium talmoniae

Class: Protein biosynthesis. Proteins placed by automatic annotation (unreviewed entries).

Other members. Genes: efp (BKN37_25605, A0A1S1MQI2)
